MapMan bin: Chromatin organisation > post-translational histone modification > histone acetylation > NuA4 histone acetyltransferase complex > TINTIN module > component EAF7
Species: Phyllostachys edulis
Database: MapMan bin assignment (PLAZA 5.0)
Identifier: 12.3.1.1.3.1
Parent bin: Chromatin organisation > post-translational histone modification > histone acetylation > NuA4 histone acetyltransferase complex > TINTIN module

Genes assigned to this bin (2):
- PH02Gene08498
- PH02Gene43804
